Nucleotide metabolism > pyrimidines > catabolism > pseudouridine catabolic pathway
Saccharum spontaneum, MapMan bin assignment (PLAZA 5.0)

Identifier: 6.2.4.7
Parent bin: Nucleotide metabolism > pyrimidines > catabolism
Child terms with annotated genes: Nucleotide metabolism > pyrimidines > catabolism > pseudouridine catabolic pathway > pseudouridine kinase (PUKI) (3); Nucleotide metabolism > pyrimidines > catabolism > pseudouridine catabolic pathway > pseudouridine monophosphate glycosylase (PUMY) (7)

Nucleotide metabolism > pyrimidines > catabolism > pseudouridine catabolic pathway > pseudouridine kinase (PUKI) (3):
Sspon.07G0009590-1A, Sspon.07G0009610-1A, Sspon.07G0009610-2B

Nucleotide metabolism > pyrimidines > catabolism > pseudouridine catabolic pathway > pseudouridine monophosphate glycosylase (PUMY) (7):
Sspon.01G0035010-2D, Sspon.01G0034970-2D, Sspon.01G0033590-2D, Sspon.01G0035010-1B, Sspon.01G0033590-1A, Sspon.01G0034970-1B, Sspon.01G0033590-1P
